# Glycerophospholipid metabolism - Massilia sp. WG5
KEGG pathway masw00564
Organism: Massilia sp. WG5 (Prokaryotes > Bacteria > Betaproteobacteria > Massilia)
The steps and any description are KEGG's general ones. This genome's genes are matched to them by orthology.
Class: Metabolism > Lipid metabolism

[Phosphatidylcholine (PC) biosynthesis, PE => PC (module M00091, complete in this genome)]
Step 1: Phosphatidylethanolamine => Phosphatidyl-N-methylethanolamine. S-Adenosyl-L-methionine + Phosphatidylethanolamine <=> S-Adenosyl-L-homocysteine + Phosphatidyl-N-methylethanolamine (R02056, EC 2.1.1.17). Catalysed by phosphatidylethanolamine/phosphatidyl-N-methylethanolamine N-methyltransferase: AM586_18160.
Step 2: Phosphatidyl-N-methylethanolamine => Phosphatidyl-N-dimethylethanolamine. S-Adenosyl-L-methionine + Phosphatidyl-N-methylethanolamine <=> S-Adenosyl-L-homocysteine + Phosphatidyl-N-dimethylethanolamine (R03424, EC 2.1.1.71). Catalysed by phosphatidylethanolamine/phosphatidyl-N-methylethanolamine N-methyltransferase: AM586_18160.
Step 3: Phosphatidyl-N-dimethylethanolamine => Phosphatidylcholine. S-Adenosyl-L-methionine + Phosphatidyl-N-dimethylethanolamine <=> S-Adenosyl-L-homocysteine + Phosphatidylcholine (R01320, EC 2.1.1.71). Catalysed by phosphatidylethanolamine/phosphatidyl-N-methylethanolamine N-methyltransferase: AM586_18160.

[Phosphatidylethanolamine (PE) biosynthesis, PA => PS => PE (module M00093, complete in this genome)]
Step 1: Phosphatidate => CDP-diacylglycerol. CTP + Phosphatidate <=> Diphosphate + CDP-diacylglycerol (R01799, EC 2.7.7.41). Catalysed by phosphatidate cytidylyltransferase: AM586_17055.
Step 2: CDP-diacylglycerol => Phosphatidylserine. CDP-diacylglycerol + L-Serine <=> CMP + Phosphatidylserine (R01800, EC 2.7.8.8). Catalysed by CDP-diacylglycerol---serine O-phosphatidyltransferase: AM586_26715, AM586_20085.
Step 3: Phosphatidylserine => Phosphatidylethanolamine. Phosphatidylserine <=> Phosphatidylethanolamine + CO2 (R02055, EC 4.1.1.65). Catalysed by phosphatidylserine decarboxylase: AM586_12335.

[Further reactions]
* 1,2-Diacyl-sn-glycerol => Phosphatidate. ATP + 1,2-Diacyl-sn-glycerol <=> ADP + Phosphatidate (R02240, EC 2.7.1.107). Catalysed by diacylglycerol kinase (ATP): AM586_22755.
* Phosphatidylcholine => 1-Acyl-sn-glycero-3-phosphocholine. Phosphatidylcholine + H2O <=> 1-Acyl-sn-glycero-3-phosphocholine + Fatty acid (R01315, EC 3.1.1.4). Catalysed by phospholipase A1/A2: AM586_22535.
* Phosphatidylcholine => 2-Acyl-sn-glycero-3-phosphocholine. Phosphatidylcholine + H2O <=> 2-Acyl-sn-glycero-3-phosphocholine + Fatty acid (R01316, EC 3.1.1.32). Catalysed by phospholipase A1/A2: AM586_22535.
* sn-Glycero-3-phosphocholine => sn-Glycerol 3-phosphate + Choline. sn-Glycero-3-phosphocholine + H2O <=> Choline + sn-Glycerol 3-phosphate (R01030, EC 3.1.4.46). Catalysed by glycerophosphoryl diester phosphodiesterase: ugpQ (AM586_07675).
* sn-Glycerol 3-phosphate <=> Glycerone phosphate. sn-Glycerol 3-phosphate + NAD+ <=> Glycerone phosphate + NADH + H+ (R00842, EC 1.1.1.94). Catalysed by glycerol-3-phosphate dehydrogenase (NAD(P)+): AM586_02010.
* 1-Acyl-sn-glycerol 3-phosphate => Phosphatidate. Phosphatidate + CoA <=> 1-Acyl-sn-glycerol 3-phosphate + Acyl-CoA (R02241, EC 2.3.1.51). Catalysed by 1-acyl-sn-glycerol-3-phosphate acyltransferase: AM586_24225, AM586_24270, AM586_24615.
* sn-Glycerol 3-phosphate <=> Glycerone phosphate. sn-Glycerol 3-phosphate + NADP+ <=> Glycerone phosphate + NADPH + H+ (R00844, EC 1.1.1.94). Catalysed by glycerol-3-phosphate dehydrogenase (NAD(P)+): AM586_02010.
* sn-Glycerol 3-phosphate <=> Glycerone phosphate. sn-Glycerol 3-phosphate + FAD <=> Glycerone phosphate + FADH2 (R00848, EC 1.1.5.3). Catalysed by glycerol-3-phosphate dehydrogenase: AM586_19390, AM586_18040.
* sn-Glycerol 3-phosphate => 1-Acyl-sn-glycerol 3-phosphate. Acyl phosphate + sn-Glycerol 3-phosphate <=> 1-Acyl-sn-glycerol 3-phosphate + Orthophosphate (R12241, EC 2.3.1.275). Catalysed by acyl phosphate:glycerol-3-phosphate acyltransferase: AM586_23960.
* Phosphatidylserine => 2-Acyl-sn-glycero-3-phosphoserine. Phosphatidylserine + H2O <=> 2-Acyl-sn-glycero-3-phosphoserine + Fatty acid (R04034, EC 3.1.1.32). Catalysed by phospholipase A1/A2: AM586_22535.
* Ethanolamine <=> Acetaldehyde. Ethanolamine <=> Acetaldehyde + Ammonia (R00749, EC 4.3.1.7). Catalysed by ethanolamine ammonia-lyase large subunit: AM586_16675; ethanolamine ammonia-lyase small subunit: AM586_16680.
* Phosphatidylethanolamine => 1-Acyl-sn-glycero-3-phosphoethanolamine. Phosphatidylethanolamine + H2O <=> 1-Acyl-sn-glycero-3-phosphoethanolamine + Fatty acid (R02053, EC 3.1.1.4). Catalysed by phospholipase A1/A2: AM586_22535.
* sn-Glycero-3-phosphoethanolamine => Ethanolamine + sn-Glycerol 3-phosphate. sn-Glycero-3-phosphoethanolamine + H2O <=> Ethanolamine + sn-Glycerol 3-phosphate (R01470, EC 3.1.4.46). Catalysed by glycerophosphoryl diester phosphodiesterase: ugpQ.
* Phosphatidylethanolamine => 2-Acyl-sn-glycero-3-phosphoethanolamine. Phosphatidylethanolamine + H2O <=> 2-Acyl-sn-glycero-3-phosphoethanolamine + Fatty acid (R02054, EC 3.1.1.32). Catalysed by phospholipase A1/A2: AM586_22535.
* CDP-diacylglycerol => Phosphatidylglycerophosphate. CDP-diacylglycerol + sn-Glycerol 3-phosphate <=> CMP + Phosphatidylglycerophosphate (R01801, EC 2.7.8.5). Catalysed by CDP-diacylglycerol---glycerol-3-phosphate 3-phosphatidyltransferase: AM586_18855.
* Phosphatidylglycerol => Cardiolipin. 2 Phosphatidylglycerol <=> Cardiolipin + Glycerol (R07390, EC 2.7.8.-). Catalysed by cardiolipin synthase A/B: AM586_03690, AM586_26170, AM586_13905, AM586_09590.

[Modules complete in this genome]
* Phosphatidylcholine (PC) biosynthesis, PE => PC (M00091)
* Phosphatidylethanolamine (PE) biosynthesis, PA => PS => PE (M00093)
